Protoporphyrin-IX biosynthesis in Corynebacterium pseudogenitalium ATCC 33035

Class: Porphyrin-containing compound metabolism. Proteins placed by automatic annotation (unreviewed entries).

Sub-pathway: 5-aminolevulinate from L-glutamyl-tRNA(Glu)
Step 1 of 2: glutamyl-tRNA reductase (EC 1.2.1.70). Genes: hemA (HMPREF0305_11734, E2S5J3)
  (S)-4-amino-5-oxopentanoate + tRNA(Glu) + NADP(+) = L-glutamyl-tRNA(Glu) + NADPH + H(+) [RHEA:12344]

Sub-pathway: coproporphyrinogen-III from 5-aminolevulinate
Step 1 of 4: porphobilinogen synthase (EC 4.2.1.24). Genes: hemB (HMPREF0305_11731, E2S5J0)
  2 5-aminolevulinate = porphobilinogen + 2 H2O + H(+) [RHEA:24064]
Step 4 of 4: uroporphyrinogen decarboxylase (EC 4.1.1.37). Genes: hemE (HMPREF0305_11728, E2S5I7)
  uroporphyrinogen III + 4 H(+) = coproporphyrinogen III + 4 CO2 [RHEA:19865]
